Protein modification > targeting peptide maturation > plastid
Chara braunii, MapMan bin assignment (PLAZA 5.0)

Identifier: 18.11.3
Parent bin: Protein modification > targeting peptide maturation
Child terms with annotated genes: Protein modification > targeting peptide maturation > plastid > plastidial protease (EGY) (2); Protein modification > targeting peptide maturation > plastid > plastidial inner envelope protease (AraSP) (1); Protein modification > targeting peptide maturation > plastid > carboxy-terminal processing peptidase (CtpA) (2); Protein modification > targeting peptide maturation > plastid > plastidic signal peptidase (PLSP/TPP) (1); Protein modification > targeting peptide maturation > plastid > stromal processing peptidase (SPP) (1)

Protein modification > targeting peptide maturation > plastid > plastidial protease (EGY) (2):
CBR_g29290, CBR_g47115

Protein modification > targeting peptide maturation > plastid > plastidial inner envelope protease (AraSP) (1):
CBR_g50915

Protein modification > targeting peptide maturation > plastid > carboxy-terminal processing peptidase (CtpA) (2):
CBR_g4874, CBR_g38981

Protein modification > targeting peptide maturation > plastid > plastidic signal peptidase (PLSP/TPP) (1):
CBR_g45476

Protein modification > targeting peptide maturation > plastid > stromal processing peptidase (SPP) (1):
CBR_g32249
